Mycolic acid biosynthesis - Leclercia sp. W17
KEGG pathway lee00074
Organism: Leclercia sp. W17 (Prokaryotes > Bacteria > Enterobacteria > Leclercia)
The steps and any description are KEGG's general ones. This genome's genes are matched to them by orthology.
Class: Metabolism > Lipid metabolism

Mycolic acids are alpha-alkyl, beta-hydroxy long-chain fatty acids, which are essential components of the cell walls of mycobacteria and related bacteria such as Nocardia and Rhodococcus. The structures of mycolic acids are composed of a meromycolic chain and an alpha-branch. Functional groups and carbon chain lengths vary depending on the genus, species and strain levels of bacteria. Corynebacteria also synthesize mycolic acids, called corynomycolic acids, which are shorter and less modified than mycobacterial mycolic acids. In mycobacteria, the biosynthetic pathway starts with de novo synthesis and elongation of fatty acids by FAS I and FAS II, respectively. FAS II products undergo further elongation, desaturation and modification to produce meromycolic acids, while carboxylation of very-long-chain acyl-CoA further elongated by FAS I yields carboxyacyl-CoA (alpha-branch). Mycolic beta-ketoester formed by condensation of the activated meromycolic chain and the carboxylated acyl chain, upon reduction, leads to the mature mycolate, TMM (trehalose monomycolate). Mycolyltransferase (Ag85) then catalyzes the transfer of a mycolate from TMM to the cell wall arabinogalactan and to other TMMs to form mAGP and TDM (trehalose dimycolate), respectively.

Reactions:
Malonyl-CoA + Acyl-carrier protein => Malonyl-[acyl-carrier protein]. Malonyl-CoA + Acyl-carrier protein <=> CoA + Malonyl-[acyl-carrier protein] (R01626, EC 2.3.1.39). Catalysed by [acyl-carrier-protein] S-malonyltransferase: fabD (DVA44_15000).
Apo-[acyl-carrier protein] => Acyl-carrier protein. CoA + Apo-[acyl-carrier protein] <=> Adenosine 3',5'-bisphosphate + Acyl-carrier protein (R01625, EC 2.7.8.7). Catalysed by holo-[acyl-carrier protein] synthase: acpS (DVA44_03720), DVA44_05865; enterobactin synthetase component D / holo-[acyl-carrier protein] synthase: DVA44_17990.

Other genes on the map:
DVA44_01210: acyl carrier protein [K02078]
DVA44_14990: acyl carrier protein [K02078]
